Butanoate metabolism in Fusobacterium nucleatum subsp vincentii 3 1 36A2
Subsystem of AGORA2 Fusobacterium nucleatum subsp vincentii 3 1 36A2, a genome-scale metabolic model of Fusobacterium nucleatum subsp vincentii 3 1 36A2, version 2.01. It holds 21 reactions and 6 genes.

- 2-Oxoglutarate + H+ + NADH <-> 2-hydroxyglutarate + NAD+ in the cytosol. 2-hydroxyglutarate dehydrogenase (EC 1.1.99.2), no gene assigned.
- 2-hydroxyglutarate + Acetyl-CoA + H+ <-> 2-hydroxyglutaryl-CoA + Acetate in the cytosol. (E)-Glutaconate CoA-transferase (2-hydroxyglutarate) (EC 2.8.3.12), no gene assigned.
- 2-hydroxyglutaryl-CoA -> Glutaconoyl-CoA + H2O in the cytosol. 2-hydroxyglutaryl-CoA dehydratase, no gene assigned.
- Glutaconoyl-CoA [cytosol] + Sodium [cytosol] -> crotonoyl-CoA(4-) [cytosol] + CO2 [cytosol] + Sodium [periplasm]. Glutaconyl-CoA decarboxylase, periplasmatic, no gene assigned.
- 3-Butenoyl-CoA <-> crotonoyl-CoA(4-) in the cytosol. Vinylacetyl-CoA delta3-delta2-isomerase (EC 5.3.3.3), encoded by 68766.4.peg.788.
- crotonoyl-CoA(4-) + H+ + NADH -> Butanoyl-CoA + NAD+ in the cytosol. acyl-CoA dehydrogenase (butanoyl-CoA), no gene assigned.
- Acetoacetate + Butanoyl-CoA <-> Acetoacetyl-CoA + Butyrate in the cytosol. butyrate---acetoacetate CoA-transferase (EC 2.8.3.9), encoded by 68766.4.peg.346 or 68766.4.peg.347.
- Acetoacetyl-CoA + H+ + NADPH -> (S)-3-hydroxybutanoyl-CoA(4-) + NADP+ in the cytosol. acetoacetyl-CoA reductase reversible, encoded by 68766.4.peg.1123.
- Butanal + CoA + NAD+ <-> Butanoyl-CoA + H+ + NADH in the cytosol. Butanal:NAD+ oxidoreductase (EC 1.2.1.10, 1.2.1.57, 1.2.1.87), no gene assigned.
- Acetate + Butanoyl-CoA -> Acetyl-CoA + Butyrate in the cytosol. Butyryl-CoA:acetate CoA-transferase (EC 2.8.3.8), no gene assigned.
- 3-keto-5-aminohexanoate + Acetyl-CoA -> L-3-Aminobutyryl-CoA + Acetoacetate in the cytosol. 3-keto-5-aminohexanoate cleavage enzyme, no gene assigned.
- 4-Hydroxybutanoate + Acetyl-CoA <-> 4-Hydroxybutyryl-CoA + Acetate in the cytosol. acetyl-CoA: 4-hydroxybutanoate CoA transferase (EC 2.8.3.-), encoded by 68766.4.peg.790 or 68766.4.peg.1298.
- 4-Hydroxybutyryl-CoA <-> 3-Butenoyl-CoA + H2O in the cytosol. 3-hydroxybutyryl-CoA dehydratase (EC 4.2.1.55), encoded by 68766.4.peg.788.
- Acetyl-CoA + Glutarate <-> Acetate + glutaryl-CoA(5-) in the cytosol. (E)-Glutaconate CoA-transferase (glutarate) (EC 2.8.3.12), no gene assigned.
- FAD + glutaryl-CoA(5-) + H+ -> FADH2 + Glutaconoyl-CoA in the cytosol. Glutaryl-CoA dehydrogenase (EC 1.3.99.32), no gene assigned.
- FAD + glutaryl-CoA(5-) + H+ -> crotonoyl-CoA(4-) + CO2 + FADH2 in the cytosol. glutaryl-CoA dehydrogenase (EC 1.3.8.6), no gene assigned.
- crotonoyl-CoA(4-) + Oxidized ferredoxin + 2 H+ + 2 NADH <-> Butanoyl-CoA + Reduced ferredoxin + 2 NAD+ in the cytosol. Conversion of crotonoyl-CoA to butyryl-CoA by Bcd-Etf complex, no gene assigned.
- Reduced ferredoxin [cytosol] + NAD+ [cytosol] <-> Oxidized ferredoxin [cytosol] + H+ [periplasm] + NADH [cytosol]. Ferredoxin:NAD oxidoreductase, generating a proton motive force, periplasmatic, no gene assigned.
- 4-Hydroxybutanoate + NAD+ <-> H+ + NADH + Succinic semialdehyde in the cytosol. 4-Hydroxybutanoate:NAD+ oxidoreductase (EC 1.1.1.61), no gene assigned.
- H2O + NAD+ + Succinic semialdehyde <-> 2 H+ + NADH + Succinate in the cytosol. succinate-semialdehyde dehydrogenase (NAD), reversible (EC 1.2.1.16, 1.2.1.24), no gene assigned.
- H2O + NADP+ + Succinic semialdehyde <-> 2 H+ + NADPH + Succinate in the cytosol. succinate-semialdehyde dehydrogenase (NADP), reversible (EC 1.2.1.16), no gene assigned.